Pathway: Oxidative phosphorylation - Candidatus Hepatoplasma scabrum
KEGG pathway hsg00190
Organism: Candidatus Hepatoplasma scabrum (Prokaryotes > Bacteria > Mycoplasmatota > Hepatoplasma)
Derived from the reference map by orthology, which does not show that the pathway is active here.
Class: Metabolism > Energy metabolism

Genes
atpA (HPPSJP_1240): ATP synthase subunit alpha [K02111; EC 7.1.2.2, 7.2.2.1]
atpD (HPPSJP_1260): ATP synthase subunit beta [K02112; EC 7.1.2.2, 7.2.2.1]
atpG (HPPSJP_1250): ATP synthase gamma chain [K02115]
HPPSJP_1230: hypothetical protein [K02113]
HPPSJP_1270: hypothetical protein [K02114]
HPPSJP_1200: F0F1 ATP synthase subunit A [K02108]
HPPSJP_1220: hypothetical protein [K02109]
HPPSJP_1210: hypothetical protein [K02110]
ppa (HPPSJP_0720): inorganic pyrophosphatase [K01507; EC 3.6.1.1]

Modules complete in this genome
F-type ATPase, prokaryotes and chloroplasts (M00157)
